Type X secretion system in Petroclostridium X23

Genome GCF_030013905.1 (Clostridia); 1 of 6 orthologous groups present.

- ChiX, Type X secretion system peptidoglycan hydrolase component ChiX (COG6078): QKW49_RS09275 (WP_282867266.1, 313 aa)
Not found in this genome: ChiW (COG6077), ChiY (COG6079), ChiZ (COG6080), LydA (COG6081), ZliS (COG3926)
